# Glycerolipid metabolism - Methylacidiphilum kamchatkense
KEGG pathway mkc00561
Organism: Methylacidiphilum kamchatkense (Prokaryotes > Bacteria > Verrucomicrobiota > Methylacidiphilum)
Projected from a reference pathway through KEGG orthologs, so not all of it need apply to this organism.
Class: Metabolism > Lipid metabolism

[Reactions]
  1-Acyl-sn-glycerol 3-phosphate => Phosphatidate. Phosphatidate + CoA <=> 1-Acyl-sn-glycerol 3-phosphate + Acyl-CoA (R02241, EC 2.3.1.51). Catalysed by 1-acyl-sn-glycerol-3-phosphate acyltransferase: kam1_1065, kam1_1601.
  Glycerol => sn-Glycerol 3-phosphate. ATP + Glycerol <=> ADP + sn-Glycerol 3-phosphate (R00847, EC 2.7.1.30). Catalysed by glycerol kinase: kam1_1732.
  Acyl phosphate + sn-Glycerol 3-phosphate => 1-Acyl-sn-glycerol 3-phosphate. Acyl phosphate + sn-Glycerol 3-phosphate <=> 1-Acyl-sn-glycerol 3-phosphate + Orthophosphate (R12241, EC 2.3.1.275). Catalysed by acyl phosphate:glycerol-3-phosphate acyltransferase: kam1_1959.
  1,2-Diacyl-sn-glycerol => 3-D-Glucosyl-1,2-diacylglycerol. UDP-glucose + 1,2-Diacyl-sn-glycerol <=> UDP + 3-D-Glucosyl-1,2-diacylglycerol (R02689, EC 2.4.1.315). Catalysed by processive 1,2-diacylglycerol beta-glucosyltransferase: kam1_719, kam1_980.
  3-D-Glucosyl-1,2-diacylglycerol => Diglucosyldiacylglycerol. 3-D-Glucosyl-1,2-diacylglycerol + UDP-glucose <=> Diglucosyldiacylglycerol + UDP (R04377, EC 2.4.1.315). Catalysed by processive 1,2-diacylglycerol beta-glucosyltransferase: kam1_719, kam1_980.
  Acyl-[acyl-carrier protein] => Acyl phosphate. Acyl-[acyl-carrier protein] + Orthophosphate <=> Acyl phosphate + Acyl-carrier protein (R12240, EC 2.3.1.274). Catalysed by phosphate acyltransferase: kam1_1205.
